Organism: Microthyrium microscopicum. Proteins placed by automatic annotation (unreviewed entries).

Other members. Genes: BT63DRAFT_393248 (A0A6A6TXE6), BT63DRAFT_387898 (A0A6A6UBD7)

Pathway: xylan degradation (glycan degradation) in Microthyrium microscopicum.
